# Amino sugar and nucleotide sugar metabolism - Dickeya aquatica
KEGG pathway daq00520
Organism: Dickeya aquatica (Prokaryotes > Bacteria > Enterobacteria > Dickeya)
The steps and any description are KEGG's general ones. This genome's genes are matched to them by orthology.
Class: Metabolism > Glycan biosynthesis and metabolism

[UDP-MurNAc biosynthesis, Fru-6P => UDP-MurNAc (module M00995, complete in this genome)]
1. D-Fructose 6-phosphate => D-Glucosamine 6-phosphate. L-Glutamine + D-Fructose 6-phosphate <=> L-Glutamate + D-Glucosamine 6-phosphate (R00768, EC 2.6.1.16). Catalysed by glutamine---fructose-6-phosphate transaminase (isomerizing): glmS (DAQ1742_04474).
2. D-Glucosamine 6-phosphate <=> alpha-D-Glucosamine 1-phosphate. alpha-D-Glucosamine 1-phosphate <=> D-Glucosamine 6-phosphate (R02060, EC 5.4.2.10). Catalysed by phosphoglucosamine mutase: glmM (DAQ1742_00691).
3. alpha-D-Glucosamine 1-phosphate => N-Acetyl-alpha-D-glucosamine 1-phosphate. Acetyl-CoA + alpha-D-Glucosamine 1-phosphate <=> CoA + N-Acetyl-alpha-D-glucosamine 1-phosphate (R05332, EC 2.3.1.157). Catalysed by bifunctional UDP-N-acetylglucosamine pyrophosphorylase / glucosamine-1-phosphate N-acetyltransferase: glmU (DAQ1742_04475).
4. N-Acetyl-alpha-D-glucosamine 1-phosphate => UDP-N-acetyl-alpha-D-glucosamine. UTP + N-Acetyl-alpha-D-glucosamine 1-phosphate <=> Diphosphate + UDP-N-acetyl-alpha-D-glucosamine (R00416, EC 2.7.7.23). Catalysed by bifunctional UDP-N-acetylglucosamine pyrophosphorylase / glucosamine-1-phosphate N-acetyltransferase: glmU.
5. UDP-N-acetyl-alpha-D-glucosamine => UDP-N-acetyl-3-(1-carboxyvinyl)-D-glucosamine. Phosphoenolpyruvate + UDP-N-acetyl-alpha-D-glucosamine <=> UDP-N-acetyl-3-(1-carboxyvinyl)-D-glucosamine + Orthophosphate (R00660, EC 2.5.1.7). Catalysed by UDP-N-acetylglucosamine 1-carboxyvinyltransferase: murA (DAQ1742_00394).
6. UDP-N-acetyl-3-(1-carboxyvinyl)-D-glucosamine => UDP-N-acetylmuramate. UDP-N-acetylmuramate + NAD+ <=> UDP-N-acetyl-3-(1-carboxyvinyl)-D-glucosamine + NADH + H+ (R03191, EC 1.3.1.98). Catalysed by UDP-N-acetylmuramate dehydrogenase: murB (DAQ1742_00277). Alternatively: UDP-N-acetylmuramate + NADP+ <=> UDP-N-acetyl-3-(1-carboxyvinyl)-D-glucosamine + NADPH + H+ (R03192, EC 1.3.1.98). Catalysed by UDP-N-acetylmuramate dehydrogenase: murB.

[UDP-Glc biosynthesis, Glc => UDP-Glc (module M00549, complete in this genome)]
1. alpha-D-Glucose => alpha-D-Glucose 6-phosphate. ATP + alpha-D-Glucose <=> ADP + alpha-D-Glucose 6-phosphate (R01786, EC 2.7.1.2). Catalysed by glucokinase: glk (DAQ1742_04414).
2. alpha-D-Glucose 6-phosphate <=> D-Glucose 1-phosphate. D-Glucose 1-phosphate <=> alpha-D-Glucose 6-phosphate (R00959, EC 5.4.2.2). Catalysed by phosphoglucomutase: pgm (DAQ1742_03005).
3. D-Glucose 1-phosphate <=> UDP-glucose. UTP + D-Glucose 1-phosphate <=> Diphosphate + UDP-glucose (R00289, EC 2.7.7.9). Catalysed by UTP--glucose-1-phosphate uridylyltransferase: galU (DAQ1742_02258), galF (DAQ1742_02928).

[UDP-Gal biosynthesis, Gal => UDP-Gal (module M00554, complete in this genome)]
1. alpha-D-Galactose => alpha-D-Galactose 1-phosphate. ATP + alpha-D-Galactose <=> ADP + alpha-D-Galactose 1-phosphate (R01092, EC 2.7.1.6). Catalysed by galactokinase: galK (DAQ1742_02951).
2. alpha-D-Galactose 1-phosphate <=> UDP-alpha-D-galactose. UDP-glucose + alpha-D-Galactose 1-phosphate <=> D-Glucose 1-phosphate + UDP-alpha-D-galactose (R00955, EC 2.7.7.12). Catalysed by UDPglucose--hexose-1-phosphate uridylyltransferase: galT (DAQ1742_02950).

[UDP-GlcA/GalA biosynthesis, UDP-Glc => UDP-GlcA => UDP-GalA (module M00999, complete in this genome)]
1. UDP-glucose => UDP-glucuronate. UDP-glucose + H2O + 2 NAD+ <=> UDP-glucuronate + 2 NADH + 2 H+ (R00286, EC 1.1.1.22). Catalysed by UDPglucose 6-dehydrogenase: ugd (DAQ1742_02929).
2. UDP-glucuronate <=> UDP-D-galacturonate (R01385, EC 5.1.3.6). Catalysed by UDP-glucuronate 4-epimerase: DAQ1742_02930.

[Further reactions]
- 1,6-Anhydro-N-acetyl-beta-muramate => N-Acetylmuramic acid 6-phosphate. ATP + 1,6-Anhydro-N-acetyl-beta-muramate + H2O <=> ADP + N-Acetylmuramic acid 6-phosphate (R12755, EC 2.7.1.170). Catalysed by anhydro-N-acetylmuramic acid kinase: anmK (DAQ1742_02721).
- N-Acetyl-D-glucosamine => N-Acetyl-D-glucosamine 6-phosphate. ATP + N-Acetyl-D-glucosamine <=> ADP + N-Acetyl-D-glucosamine 6-phosphate (R01201, EC 2.7.1.59). Catalysed by N-acetylglucosamine kinase: nagK (DAQ1742_02808).
- D-Fructose 6-phosphate <=> D-Mannose 6-phosphate. D-Mannose 6-phosphate <=> D-Fructose 6-phosphate (R00772, EC 5.3.1.8). Catalysed by mannose-6-phosphate isomerase: manA (DAQ1742_02191).
- UDP-glucose <=> UDP-alpha-D-galactose (R00291, EC 5.1.3.2). Catalysed by UDP-glucose 4-epimerase: DAQ1742_00761, galE (DAQ1742_02949).
- D-Glucosamine 6-phosphate => D-Fructose 6-phosphate. D-Glucosamine 6-phosphate + H2O <=> D-Fructose 6-phosphate + Ammonia (R00765, EC 3.5.99.6). Catalysed by glucosamine-6-phosphate deaminase: nagB (DAQ1742_03017).
- UDP-N-acetyl-alpha-D-glucosamine <=> UDP-N-acetyl-D-mannosamine (R00420, EC 5.1.3.14). Catalysed by UDP-N-acetylglucosamine 2-epimerase (non-hydrolysing): rffE (DAQ1742_04243).
- N-Acetyl-D-glucosamine 6-phosphate => D-Glucosamine 6-phosphate. N-Acetyl-D-glucosamine 6-phosphate + H2O <=> D-Glucosamine 6-phosphate + Acetate (R02059, EC 3.5.1.25). Catalysed by N-acetylglucosamine-6-phosphate deacetylase: nagA (DAQ1742_03018).
- N-Acetyl-D-glucosamine => N-Acetyl-D-glucosamine 6-phosphate. Protein N(pi)-phospho-L-histidine + N-Acetyl-D-glucosamine <=> Protein histidine + N-Acetyl-D-glucosamine 6-phosphate (R05199, EC 2.7.1.193). Catalysed by sugar PTS system EIIA component: crr (DAQ1742_00865); N-acetylglucosamine PTS system EIICBA or EIICB component: nagE (DAQ1742_03015).
- D-Glucosamine => D-Glucosamine 6-phosphate. ATP + D-Glucosamine <=> ADP + D-Glucosamine 6-phosphate (R01961, EC 2.7.1.8). Catalysed by glucosamine kinase: DAQ1742_03768, DAQ1742_03769.
- Chitobiose => N-Acetyl-D-glucosamine. Chitobiose + H2O <=> 2 N-Acetyl-D-glucosamine (R00022, EC 3.2.1.52). Catalysed by beta-N-acetylhexosaminidase: nagZ (DAQ1742_02827).
- N-Acetylmuramic acid 6-phosphate <=> N-Acetyl-D-glucosamine 6-phosphate. (R)-Lactate + N-Acetyl-D-glucosamine 6-phosphate <=> N-Acetylmuramic acid 6-phosphate + H2O (R08555, EC 4.2.1.126). Catalysed by N-acetylmuramic acid 6-phosphate etherase: murQ (DAQ1742_01064).
- N-Acetylmuramate => N-Acetylmuramic acid 6-phosphate. N-Acetylmuramate + Protein N(pi)-phospho-L-histidine <=> N-Acetylmuramic acid 6-phosphate + Protein histidine (R08559, EC 2.7.1.192). Catalysed by sugar PTS system EIIA component: crr.
- alpha-D-Glucose 6-phosphate <=> beta-D-Fructose 6-phosphate (R02740, EC 5.3.1.9). Catalysed by glucose-6-phosphate isomerase: pgi (DAQ1742_03992).
- alpha-D-Glucose 6-phosphate <=> D-Fructose 6-phosphate (R13199, EC 5.3.1.9). Catalysed by glucose-6-phosphate isomerase: pgi.
- D-Glucose 1-phosphate <=> ADP-glucose. ATP + D-Glucose 1-phosphate <=> Diphosphate + ADP-glucose (R00948, EC 2.7.7.27). Catalysed by glucose-1-phosphate adenylyltransferase: glgC (DAQ1742_04159).
- D-Glucose 1-phosphate => dTDP-glucose. dTTP + D-Glucose 1-phosphate <=> Diphosphate + dTDP-glucose (R02328, EC 2.7.7.24). Catalysed by glucose-1-phosphate thymidylyltransferase: rrfH (DAQ1742_00755).
- 1,4-beta-D-Xylan => D-Xylose. D-Xylose + 1,4-beta-D-Xylan <=> 1,4-beta-D-Xylan + H2O (R01433, EC 3.2.1.37). Catalysed by xylan 1,4-beta-xylosidase: DAQ1742_01592.
- D-Fructose => D-Fructose 6-phosphate. ATP + D-Fructose <=> ADP + D-Fructose 6-phosphate (R00760, EC 2.7.1.4). Catalysed by fructokinase: scrK (DAQ1742_00442), mak (DAQ1742_03258).
- D-Glucose => alpha-D-Glucose 6-phosphate. Protein N(pi)-phospho-L-histidine + D-Glucose <=> Protein histidine + alpha-D-Glucose 6-phosphate (R02738, EC 2.7.1.199). Catalysed by sugar PTS system EIIA component: crr; glucose PTS system EIICB or EIICBA component: ptsG (DAQ1742_02833).
- N-Acetyl-D-galactosamine => N-Acetyl-D-galactosamine 6-phosphate. N-Acetyl-D-galactosamine + Protein N(pi)-phospho-L-histidine <=> N-Acetyl-D-galactosamine 6-phosphate + Protein histidine (R08366, EC 2.7.1.-). Catalysed by N-acetylgalactosamine PTS system EIIA component: manX (DAQ1742_00324); N-acetylgalactosamine PTS system EIIB component: agaV (DAQ1742_00327); N-acetylgalactosamine PTS system EIIC component: DAQ1742_00328; N-acetylgalactosamine PTS system EIID component: agaC (DAQ1742_00329).
- N-Acetyl-D-galactosamine 6-phosphate => D-Galactosamine 6-phosphate. N-Acetyl-D-galactosamine 6-phosphate + H2O <=> D-Galactosamine 6-phosphate + Acetate (R05168, EC 3.5.1.-). Catalysed by N-acetylgalactosamine-6-phosphate deacetylase: manD (DAQ1742_00325).
- D-Galactosamine => D-Galactosamine 6-phosphate. D-Galactosamine + Protein N(pi)-phospho-L-histidine <=> D-Galactosamine 6-phosphate + Protein histidine (R08367, EC 2.7.1.-). Catalysed by N-acetylgalactosamine PTS system EIIA component: manX.

[Compounds on the reference map, across all species]
UDP-glucose; D-Glucose; UDP-N-acetyl-alpha-D-glucosamine; UDP-alpha-D-galactose; D-Fructose 6-phosphate; D-Fructose; GDP-mannose; D-Glucose 1-phosphate; N-Acetyl-D-glucosamine; D-Mannose; UDP-glucuronate; D-Xylose; UDP-D-xylose; D-Glucuronate; UDP-N-acetyl-D-galactosamine; D-Arabinose; L-Arabinose; alpha-D-Glucose; D-Mannose 6-phosphate; GDP-L-fucose; D-Glucosamine; D-Galacturonate; D-Glucosamine 6-phosphate; N-Acetyl-D-glucosamine 6-phosphate; GDP-glucose; alpha-D-Galactose 1-phosphate; Chitin; ADP-glucose; CDP-glucose; UDP-D-galacturonate; D-Mannose 1-phosphate; N-Acetyl-D-mannosamine; alpha-D-Glucose 6-phosphate; Pectin; Chitosan; dTDP-glucose; UDP-L-arabinose; GDP-D-mannuronate; alpha-D-Galactose; L-Fucose; UDP-N-acetylmuramate; N-Acetyl-D-galactosamine; UDP-N-acetyl-D-mannosamine; UDP-apiose; Chitobiose; D-Galactosamine; GDP-L-galactose; 1,4-beta-D-Xylan; Arabinan; N-Acetylmuramate; L-Fucose 1-phosphate; UDP-alpha-D-galactofuranose; alpha-D-Xylose 1-phosphate; beta-L-Arabinose 1-phosphate; 1-Phospho-alpha-D-galacturonate; N-Acetyl-D-mannosamine 6-phosphate; N-Acetyl-alpha-D-glucosamine 1-phosphate; UDP-N-acetyl-3-(1-carboxyvinyl)-D-glucosamine; D-Glucuronate 1-phosphate; D-Glucosaminide; alpha-D-Glucosamine 1-phosphate; N-Acetyl-D-galactosamine 6-phosphate; D-Galactosamine 6-phosphate; UDP-6-sulfoquinovose; GDP-L-gulose; alpha-D-Arabinopyranose 1-phosphate; N-Acetylmuramic acid 6-phosphate; GDP-D-arabinopyranose; N-Acetyl-alpha-D-galactosamine 1-phosphate; UDP-L-arabinofuranose; 1,6-Anhydro-N-acetyl-beta-muramate; N-Acetylmuramic acid alpha-1-phosphate; alpha-D-Galactosamine 1-phosphate

[Modules complete in this genome]
- UDP-Glc biosynthesis, Glc => UDP-Glc (M00549)
- UDP-Gal biosynthesis, Gal => UDP-Gal (M00554)
- UDP-GlcNAc biosynthesis, prokaryotes, Fru-6P => UDP-GlcNAc (M00909)
- UDP-MurNAc biosynthesis, Fru-6P => UDP-MurNAc (M00995)
- UDP-GlcA/GalA biosynthesis, UDP-Glc => UDP-GlcA => UDP-GalA (M00999)

[Related pathways]
- Glycolysis / Gluconeogenesis; Pentose and glucuronate interconversions; Fructose and mannose metabolism; Galactose metabolism; Ascorbate and aldarate metabolism; Starch and sucrose metabolism; Streptomycin biosynthesis; Polyketide sugar unit biosynthesis; Acarbose and validamycin biosynthesis; Lipopolysaccharide biosynthesis; Biosynthesis of various nucleotide sugars; Peptidoglycan biosynthesis
